Pathway: Phototransduction - Anomalospiza imberbis (cuckoo-finch)
KEGG pathway aib04744
Organism: Anomalospiza imberbis (cuckoo-finch) (Eukaryotes > Animals > Birds > Passeriformes)
The steps and any description are KEGG's general ones. This genome's genes are matched to them by orthology.
Only part of this genome's gene assignments is listed here.
Class: Organismal Systems > Sensory system

## Interactions and regulation (reference wiring, genes placed by orthology)
  Calcium cation binds GUCA1B group (GUCA1B, GUCA1A, GUCA1C, 137473527 [GUCA1]).
  Calcium cation binds CALM2/CALM1/137474931 [CALM].
  CALM2/CALM1/137474931 [CALM] inhibits CNGA1.
  3',5'-Cyclic GMP binds CNGA1.
  GRK7 inhibits RHO/137462537 [RHO] by phosphorylation.
  RHO/137462537 [RHO] activates GNB1.
  GNB1 activates PDE6B/PDE6G.
  SAG inhibits RHO/137462537 [RHO].
  RGS9 inhibits GNB1.
  Magnesium cation binds GUCA1B group.
  RHO/137462537 [RHO] binds 11-cis-Retinal.
  Retinal binds RHO/137462537 [RHO].
  3',5'-Cyclic GMP dissociates from CNGA1.

## Genes
  GRK7 (137480004): rhodopsin kinase [K00909; EC 2.7.11.14]
  CALM2 (137471311): calmodulin [K02183]
  137474931: calmodulin [K02183]
  CALM1 (137475385): calmodulin [K02183]
  137462537: rhodopsin [K04250]
  RHO (137480906): rhodopsin [K04250]
  GNB1 (137461978): guanine nucleotide-binding protein G(I)/G(S)/G(T) subunit beta-1 [K04536]
  CNGA1 (137473435): cyclic nucleotide gated channel alpha 1 [K04948]
  GUCA1B (137462613): guanylate cyclase activator 1 [K08328]
  GUCA1A (137462641): guanylate cyclase activator 1 [K08328]
  GUCA1C (137468791): guanylate cyclase activator 1 [K08328]
  137473527: guanylate cyclase activator 1 [K08328]
  137481690: solute carrier family 24 (sodium/potassium/calcium exchanger), member 1 [K13749]
  PDE6B (137464705): rod cGMP-specific 3',5'-cyclic phosphodiesterase subunit beta [K13756; EC 3.1.4.35]
  PDE6G (137485433): retinal rod rhodopsin-sensitive cGMP 3',5'-cyclic phosphodiesterase subunit gamma [K13759]
  RGS9 (137485467): regulator of G-protein signaling 9 [K13765]
  SAG (137480107): S-arrestin [K19627]
